Pathway: Biotin metabolism - Limnospira platensis
KEGG pathway arp00780
Organism: Limnospira platensis (Prokaryotes > Bacteria > Cyanobacteriota > Limnospira)
Genes are placed on KEGG's reference pathway by orthology. The organism may not use every step.
Class: Metabolism > Metabolism of cofactors and vitamins

Biotin (vitamin H or vitamin B7) is the essential cofactor of biotin-dependent carboxylases, such as pyruvate carboxylase and acetyl-CoA carboxylase. Mammals cannot synthesize biotin, while in bacteria, fungi, and plants it is synthesized from pimelate thioester through different pathways. In E. coli and many organisms, pimelate thioester is derived from malonyl-ACP. The pathway starts with the methylation to malonyl-ACP methyl ester, followed by the fatty acid chain elongation cycle to form pimeloyl-ACP methyl ester, which is then demethylated to form pimeloyl-ACP. Pimeloyl-ACP is converted to biotin through the final four steps in the biotin bicyclic ring assembly, which are conserved among biotin-producing organisms. In B. subtilis, biotin is derived from pimeloyl-ACP formed by oxidative cleavage of long-chain acyl-ACPs. Some bacteria synthesize biotin from pimeloyl-CoA derived from pimelate. Biotin is covalently attached to biotin-dependent carboxylase by biotin protein ligase, also known as holocarboxylase synthase in mammals, to form an active holocarboxylase. After degradation of the biotinylated carboxylase into biocytin, it is further degraded by biotinidase to release free biotin, which is recycled in holocarboxylase synthesis. Biotin is catabolized by beta-oxidation of the valeric acid side chain or oxidation of sulfur in the heterocyclic ring.

## Biotin biosynthesis, BioU pathway, pimeloyl-ACP/CoA => biotin (module M00950, complete in this genome)
1. Pimeloyl-[acyl-carrier protein] => 8-Amino-7-oxononanoate. Pimeloyl-[acyl-carrier protein] + L-Alanine <=> 8-Amino-7-oxononanoate + Acyl-carrier protein + CO2 (R10124, EC 2.3.1.47). Catalysed by 8-amino-7-oxononanoate synthase: bioF (NIES39_A01630), NIES39_C04350.
2. New starting compound: Pimeloyl-CoA => 8-Amino-7-oxononanoate. Pimeloyl-CoA + L-Alanine <=> 8-Amino-7-oxononanoate + CoA + CO2 (R03210, EC 2.3.1.47). Catalysed by 8-amino-7-oxononanoate synthase: bioF, NIES39_C04350.
3. 8-Amino-7-oxononanoate => 8-Amino-7-(carboxyamino)nonanoate. 8-Amino-7-oxononanoate + Protein lysine + CO2 <=> 8-Amino-7-(carboxyamino)nonanoate + [Protein]-(S)-2-amino-6-oxohexanoate (R12935, EC 2.6.1.121). Catalysed by 8-amino-7-oxononanoate carboxylating dehydrogenase: NIES39_K03140.
4. 8-Amino-7-(carboxyamino)nonanoate => Dethiobiotin. 8-Amino-7-(carboxyamino)nonanoate + ATP <=> Dethiobiotin + ADP + Orthophosphate (R12934, EC 6.3.3.3). Catalysed by dethiobiotin synthetase: bioD (NIES39_K04000).
5. Dethiobiotin => Biotin. Dethiobiotin + Sulfur donor + 2 S-Adenosyl-L-methionine + 2 e- + 2 H+ <=> Biotin + 2 L-Methionine + 2 5'-Deoxyadenosine (R01078, EC 2.8.1.6). Catalysed by biotin synthase: bioB (NIES39_A02630).

## Pimeloyl-ACP biosynthesis, BioC-BioH pathway, malonyl-ACP => pimeloyl-ACP (module M00572, partly present)
1. Malonyl-[acyl-carrier protein] => Malonyl-[acp] methyl ester. Reaction R09543. No gene is listed for this step.
2. Malonyl-[acp] methyl ester => 3-Ketoglutaryl-[acp] methyl ester. Malonyl-[acp] methyl ester + Malonyl-[acyl-carrier protein] <=> 3-Ketoglutaryl-[acp] methyl ester + CO2 + Acyl-carrier protein (R10115, EC 2.3.1.179). Catalysed by 3-oxoacyl-[acyl-carrier-protein] synthase II: fabF (NIES39_Q02320), NIES39_H00620.
3. 3-Ketoglutaryl-[acp] methyl ester => 3-Hydroxyglutaryl-[acp] methyl ester. 3-Ketoglutaryl-[acp] methyl ester + NADPH + H+ <=> 3-Hydroxyglutaryl-[acp] methyl ester + NADP+ (R10116, EC 1.1.1.100). Catalysed by 3-oxoacyl-[acyl-carrier protein] reductase: NIES39_L05790, fabG (NIES39_N00260).
4. 3-Hydroxyglutaryl-[acp] methyl ester => Enoylglutaryl-[acp] methyl ester. 3-Hydroxyglutaryl-[acp] methyl ester <=> Enoylglutaryl-[acp] methyl ester + H2O (R10117, EC 4.2.1.59). Catalysed by 3-hydroxyacyl-[acyl-carrier-protein] dehydratase: fabZ (NIES39_L04560).
5. Enoylglutaryl-[acp] methyl ester => Glutaryl-[acp] methyl ester. Enoylglutaryl-[acp] methyl ester + NADPH + H+ <=> Glutaryl-[acp] methyl ester + NADP+ (R10118, EC 1.3.1.10). Catalysed by enoyl-[acyl-carrier protein] reductase I: NIES39_C02750.
6. Glutaryl-[acp] methyl ester => 3-Ketopimeloyl-[acp] methyl ester. Glutaryl-[acp] methyl ester + Malonyl-[acyl-carrier protein] <=> 3-Ketopimeloyl-[acp] methyl ester + CO2 + Acyl-carrier protein (R10119, EC 2.3.1.179). Catalysed by 3-oxoacyl-[acyl-carrier-protein] synthase II: fabF, NIES39_H00620.
7. 3-Ketopimeloyl-[acp] methyl ester => 3-Hydroxypimeloyl-[acp] methyl ester. 3-Ketopimeloyl-[acp] methyl ester + NADPH + H+ <=> 3-Hydroxypimeloyl-[acp] methyl ester + NADP+ (R10120, EC 1.1.1.100). Catalysed by 3-oxoacyl-[acyl-carrier protein] reductase: NIES39_L05790, fabG.
8. 3-Hydroxypimeloyl-[acp] methyl ester => Enoylpimeloyl-[acp] methyl ester. 3-Hydroxypimeloyl-[acp] methyl ester <=> Enoylpimeloyl-[acp] methyl ester + H2O (R10121, EC 4.2.1.59). Catalysed by 3-hydroxyacyl-[acyl-carrier-protein] dehydratase: fabZ.
9. Enoylpimeloyl-[acp] methyl ester => Pimeloyl-[acyl-carrier protein] methyl ester. Enoylpimeloyl-[acp] methyl ester + NADPH + H+ <=> Pimeloyl-[acyl-carrier protein] methyl ester + NADP+ (R10122, EC 1.3.1.10). Catalysed by enoyl-[acyl-carrier protein] reductase I: NIES39_C02750.
10. Pimeloyl-[acyl-carrier protein] methyl ester => Pimeloyl-[acyl-carrier protein]. Reaction R09725. No gene is listed for this step.

## Further reactions
* 7,8-Diaminononanoate => Dethiobiotin. ATP + 7,8-Diaminononanoate + CO2 <=> ADP + Orthophosphate + Dethiobiotin (R03182, EC 6.3.3.3). Catalysed by dethiobiotin synthetase: bioD.
* Biotin => Biotinyl-5'-AMP. ATP + Biotin <=> Diphosphate + Biotinyl-5'-AMP (R01074, EC 6.3.4.15). Catalysed by BirA family transcriptional regulator, biotin operon repressor / biotin---[acetyl-CoA-carboxylase] ligase: NIES39_N00560.
* Biotinyl-5'-AMP => Holo-[carboxylase]. Biotinyl-5'-AMP + Apo-[carboxylase] <=> AMP + Holo-[carboxylase] (R05145, EC 6.3.4.15). Catalysed by BirA family transcriptional regulator, biotin operon repressor / biotin---[acetyl-CoA-carboxylase] ligase: NIES39_N00560.

## Compounds on the reference map, across all species
L-Lysine; Urea; Biotin; 7,8-Diaminononanoate; Pimeloyl-CoA; 8-Amino-7-oxononanoate; Malonyl-[acyl-carrier protein]; Biotinyl-CoA; Dethiobiotin; Pimelate; Biocytin; Biotinyl-5'-AMP; Holo-[carboxylase]; Malonyl-[acp] methyl ester; Pimeloyl-[acyl-carrier protein]; Pimeloyl-[acyl-carrier protein] methyl ester; 3-Ketoglutaryl-[acp] methyl ester; 3-Hydroxyglutaryl-[acp] methyl ester; Enoylglutaryl-[acp] methyl ester; Glutaryl-[acp] methyl ester; 3-Ketopimeloyl-[acp] methyl ester; 3-Hydroxypimeloyl-[acp] methyl ester; Enoylpimeloyl-[acp] methyl ester; Bisnorbiotin; Tetranorbiotin; Biotin sulfoxide; Biotin sulfone; Long-chain acyl-[acyl-carrier protein]; 8-Amino-7-(carboxyamino)nonanoate

## Modules complete in this genome
* Biotin biosynthesis, BioU pathway, pimeloyl-ACP/CoA => biotin (M00950)

## Related pathways
* Fatty acid biosynthesis; Lysine degradation
